Organism: Actinomyces glycerinitolerans. Proteins placed by automatic annotation (unreviewed entries).

Sub-pathway: AMP from ADP
Step 1 of 1: adenylate kinase (EC 2.7.4.3). Genes: adk (ACGLYG10_0481, A0A1M4RWI9)
  AMP + ATP = 2 ADP [RHEA:12973]

Sub-pathway: AMP from adenine
Step 1 of 1: adenine phosphoribosyltransferase (EC 2.4.2.7). Genes: apt (ACGLYG10_2287, A0A1M4S1C5)
  AMP + diphosphate = 5-phospho-alpha-D-ribose 1-diphosphate + adenine [RHEA:16609]

Pathway: AMP biosynthesis via salvage pathway (purine metabolism) in Actinomyces glycerinitolerans.
